A KEGG organism pathway
Organism: Mariniblastus fucicola (Prokaryotes > Bacteria > Planctomycetota > Mariniblastus)
Projected from a reference pathway through KEGG orthologs, so not all of it need apply to this organism.

[Reactions]
- UDP-glucose <=> UDP-glucuronate. UDP-glucose + H2O + 2 NAD+ <=> UDP-glucuronate + 2 NADH + 2 H+ (R00286, EC 1.1.1.22). Catalysed by UDPglucose 6-dehydrogenase: tuaD (MFFC18_01310).
- D-Glucuronate <=> L-Gulonate. L-Gulonate + NADP+ <=> D-Glucuronate + NADPH + H+ (R01481, EC 1.1.1.2). Catalysed by alcohol dehydrogenase (NADP+): dkgA_1 (MFFC18_27540).
- Xylitol <=> D-Xylulose. Xylitol + NAD+ <=> D-Xylulose + NADH + H+ (R01896, EC 1.1.1.14). Catalysed by L-iditol 2-dehydrogenase: gutB_1 (MFFC18_02360).
- D-Xylulose <=> D-Xylulose 5-phosphate. ATP + D-Xylulose <=> ADP + D-Xylulose 5-phosphate (R01639, EC 2.7.1.17). Catalysed by xylulokinase: xylB (MFFC18_22820).
- D-Glucose 1-phosphate => UDP-glucose. UTP + D-Glucose 1-phosphate <=> Diphosphate + UDP-glucose (R00289, EC 2.7.7.9). Catalysed by UTP--glucose-1-phosphate uridylyltransferase: gtaB (MFFC18_06580).
- D-Glucuronate <=> D-Fructuronate (R01482, EC 5.3.1.12). Catalysed by glucuronate isomerase: uxaC (MFFC18_29880).
- D-Galacturonate <=> D-Tagaturonate (R01983, EC 5.3.1.12). Catalysed by glucuronate isomerase: uxaC.
- D-Altronate => 2-Dehydro-3-deoxy-D-gluconate. D-Altronate <=> 2-Dehydro-3-deoxy-D-gluconate + H2O (R01540, EC 4.2.1.7). Catalysed by altronate hydrolase: uxaA (MFFC18_47860).
- L-Xylulose <=> L-Xylulose 1-phosphate. ATP + L-Xylulose <=> ADP + L-Xylulose 1-phosphate (R01902, EC 2.7.1.5). Catalysed by rhamnulokinase: rhaB (MFFC18_27680).
- D-Xylonate <=> 2-Dehydro-3-deoxy-D-xylonate. D-Xylonate <=> 2-Dehydro-3-deoxy-D-xylonate + H2O (R02429, EC 4.2.1.82). Catalysed by xylonate dehydratase: ilvD_1 (MFFC18_01810).
- 2-Dehydro-3-deoxy-D-xylonate => 2,5-Dioxopentanoate. 2-Dehydro-3-deoxy-D-xylonate <=> 2,5-Dioxopentanoate + H2O (R09186, EC 4.2.1.141). Catalysed by 2-dehydro-3-deoxy-D-arabinonate dehydratase: MFFC18_01760.
- 2,5-Dioxopentanoate => 2-Oxoglutarate. 2,5-Dioxopentanoate + NADP+ + H2O <=> 2-Oxoglutarate + NADPH + H+ (R00264, EC 1.2.1.26). Catalysed by 2,5-dioxopentanoate dehydrogenase: aldH (MFFC18_01570).
- D-Xylose <=> D-Xylulose (R01432, EC 5.3.1.5). Catalysed by xylose isomerase: xylA (MFFC18_34170).
- 4-Deoxy-L-threo-hex-4-enopyranuronate <=> 5-Dehydro-4-deoxy-D-glucuronate (R13196, EC 4.2.99.25). Catalysed by unsaturated pyranuronate lyase: puuR (MFFC18_10330).
- D-Tagaturonate <=> D-Fructuronate (R11624, EC 5.1.2.7). Catalysed by tagaturonate epimerase: MFFC18_11550.
- D-Ribulose 5-phosphate <=> D-Xylulose 5-phosphate (R01529, EC 5.1.3.1). Catalysed by ribulose-phosphate 3-epimerase: rpe (MFFC18_15280).
- D-Ribulose 1-phosphate <=> Glycerone phosphate + Glycolaldehyde (R12696, EC 4.1.2.17). Catalysed by L-fuculose-phosphate aldolase: fucA (MFFC18_36090).
- L-Ribulose 5-phosphate <=> L-Xylulose 5-phosphate (R03244, EC 5.1.3.22). Catalysed by L-ribulose-5-phosphate 3-epimerase: MFFC18_40440, MFFC18_50610.

This pathway is Pentose and glucuronate interconversions - Mariniblastus fucicola.
KEGG pathway mff00040
Class: Metabolism > Carbohydrate metabolism
